EMBL GEMs Mycobacterium aromaticivorans JS19b1 JCM 16368: Reactions with no subsystem
Organism: Mycobacterium aromaticivorans JS19b1 JCM 16368
19 reactions and 15 genes.

1. 4 carboxymuconolactone decarboxylase, EC 4.1.1.44
   4-Carboxymuconolactone → CO2 + H+ + 5-Oxo-4,5-dihydrofuran-2-acetate  (cytosol)
   Genes: WP_036341660.1

2. Cystathionine b synthase
   L-Homocysteine + L-Serine → H2O + L Cystathionine  (cytosol)

3. Cystathionine g lyase
   H2O + L Cystathionine → 2-Oxobutanoate + L-Cysteine + Ammonium  (cytosol)
   Genes: WP_036339138.1

4. SCYSSL
   2 Reduced glutathione + S-Sulfo-L-cysteine ⇌ L-Cysteine + Oxidized glutathione + H+ + Sulfite  (cytosol)

5. Biomass reaction
   0.000215957 10-Formyltetrahydrofolate + 0.497466 L-Alanine + 0.000215957 S-Adenosyl-L-methionine + 0.286451 L-Arginine + 0.233442 L-Asparagine + 0.233442 L-Aspartate + 52.4155 ATP + 0.00504062 Calcium + 0.00504062 Chloride + 0.000557809 CoA + 9.68419e-05 Co2+ + 0.129292 CTP + 0.000686609 Cu2+ + 0.0886878 L-Cysteine + 0.0253397 DATP + 0.0261638 DCTP + 0.0261638 DGTP + 0.0253397 DTTP + 0.000215957 FAD + 0.00650293 Fe2+ + 0.00756142 Fe3+ + 0.254849 L-Glutamine + 0.254849 L-Glutamate + 0.59329 Glycine + 0.208303 GTP + 47.0666 H2O + 0.0917461 L-Histidine + 0.281354 L-Isoleucine + 0.189029 Potassium + 0.436303 L-Leucine + 0.332324 L-Lysine + 0.148832 L-Methionine + 0.00840103 Magnesium + 0.000215957 5,10-Methylenetetrahydrofolate + 0.000669178 Mn2+ + 9.68419e-05 Menaquinol 8 + 0.00177318 NAD+ + 0.000432883 NADP+ + 0.179414 L-Phenylalanine + 0.214074 L-Proline + 0.000215957 Pyridoxal 5'-phosphate + 0.000215957 Riboflavin + 0.208977 L-Serine + 0.004201 Sulfate + 0.000215957 5,6,7,8-Tetrahydrofolate + 0.000215957 Thiamine diphosphate + 0.245675 L-Threonine + 0.0550478 L-Tryptophan + 0.133541 L-Tyrosine + 0.0968419 Undecaprenyl-diphospho-N-acetylmuramoyl-(N-acetylglucosamine)-L-ala-D-glu-meso-2,6-diaminopimeloyl-D-ala-D-ala + 0.139553 UTP + 0.409798 L-Valine + 0.000330231 Zinc → 52.2462 ADP + 52.2462 H+ + 52.242 Phosphate + 0.749462 Diphosphate  (cytosol)

6. 3 hydroxyacyl CoA dehydratase  3 hydroxydodecanoyl CoA
   (S)-3-Hydroxydodecanoyl-CoA ⇌ H2O + Trans Dodec 2 enoyl CoA  (cytosol)
   Genes: WP_036344167.1 or WP_036344838.1

7. NAD(P)H-flavin oxidoreductase, EC 1.5.1.39
   Reduced FMN + NADP+ → FMN + H+ + NADPH  (cytosol)
   Genes: WP_036339446.1

8. Acetohydroxy acid isomeroreductase, EC 1.1.1.86
   (S)-2-Acetolactate + H+ + NADPH → (R)-2,3-Dihydroxy-3-methylbutanoate + NADP+  (cytosol)
   Genes: WP_036339185.1

9. 3-ketoacyl-CoA thiolase, EC 2.3.1.9
   3-Oxohexanoyl-CoA + CoA → Acetyl-CoA + Butanoyl-CoA  (cytosol)
   Genes: WP_036342757.1 or WP_036343737.1

10. 3-ketoacyl-CoA thiolase, EC 2.3.1.9
   3-Oxooctanoyl-CoA + CoA → Acetyl-CoA + Hexanoyl-CoA (n-C6:0CoA)  (cytosol)
   Genes: WP_036342757.1 or WP_036343737.1

11. 3-ketoacyl-CoA thiolase, EC 2.3.1.9
   3-Oxodecanoyl-CoA + CoA → Acetyl-CoA + Octanoyl-CoA (n-C8:0CoA)  (cytosol)
   Genes: WP_036342757.1 or WP_036343737.1

12. 3-ketoacyl-CoA thiolase, EC 2.3.1.9
   3-Oxododecanoyl-CoA + CoA → Acetyl-CoA + Decanoyl-CoA (n-C10:0CoA)  (cytosol)
   Genes: WP_036342757.1 or WP_036343737.1

13. 3-ketoacyl-CoA thiolase, EC 2.3.1.9
   3-Oxotetradecanoyl-CoA + CoA → Acetyl-CoA + Dodecanoyl-CoA (n-C12:0CoA)  (cytosol)
   Genes: WP_036342757.1 or WP_036343737.1

14. 3-ketoacyl-CoA thiolase, EC 2.3.1.9
   3-Oxohexadecanoyl-CoA + CoA → Acetyl-CoA + Tetradecanoyl-CoA (n-C14:0CoA)  (cytosol)
   Genes: WP_036342757.1 or WP_036343737.1

15. NADH oxidase, EC 1.6.3.3
   H+ + NADH + O2 → Hydrogen peroxide + NAD+  (cytosol)
   Genes: WP_036338862.1 and WP_036338865.1

16. OP4ENH3, EC 4.2.1.80
   H2O + 2-Oxopent-4-enoate → 4-Hydroxy-2-oxopentanoate  (cytosol)
   Genes: WP_036339506.1

17. HOPNTAL3, EC 4.1.3.39
   4-Hydroxy-2-oxopentanoate → Acetaldehyde + Pyruvate  (cytosol)
   Genes: WP_036339503.1

18. Phosphoglycerate mutase, EC 5.4.2.12
   3-Phospho-D-glycerate ⇌ D-Glycerate 2-phosphate  (cytosol)
   Genes: WP_036342021.1 or WP_036344413.1

19. PPGKr, EC 3.1.3.9
   D-Glucose 6-phosphate + H2O → D-Glucose + Phosphate  (cytosol)
   Genes: WP_036345638.1